Organism: Terrapene triunguis. Proteins placed by automatic annotation (unreviewed entries).

Sub-pathway: XMP from IMP
Step 1 of 1: IMP dehydrogenase (EC 1.1.1.205). Genes: IMPDH2 (A0A674IDH8)
  IMP + NAD(+) + H2O = XMP + NADH + H(+) [RHEA:11708]

Not placed at a step:
Other members. Genes: IMPDH1 (A0A674JE94)

Pathway: XMP biosynthesis via de novo pathway (purine metabolism) in Terrapene triunguis.
